A KEGG organism pathway
Organism: Corvus brachyrhynchos (American crow) (Eukaryotes > Animals > Birds > Passeriformes)
Genes are placed on KEGG's reference pathway by orthology. The organism may not use every step.

## Genes
  FUT8 (103620726): alpha-(1,6)-fucosyltransferase isoform X1 [K00717; EC 2.4.1.68]
  B4GALT2 (103621928): beta-1,4-galactosyltransferase 2 [K07967; EC 2.4.1.22, 2.4.1.90, 2.4.1.38, 2.4.1.-]
  103613892: beta-1,4-galactosyltransferase 3-like [K07968; EC 2.4.1.90, 2.4.1.38, 2.4.1.-]
  B3GNT2 (103625009): N-acetyllactosaminide beta-1,3-N-acetylglucosaminyltransferase 2 [K00741; EC 2.4.1.149]
  103620547: carbohydrate sulfotransferase 5 isoform X1 [K09671; EC 2.8.2.-]
  B4GALT4 (103613891): beta-1,4-galactosyltransferase 4 [K07969; EC 2.4.1.90, 2.4.1.275, 2.4.1.-]
  B3GNT7 (103625144): UDP-GlcNAc:betaGal beta-1,3-N-acetylglucosaminyltransferase 7 [K09664; EC 2.4.1.-]
  CHST1 (103620755): carbohydrate sulfotransferase 1 [K01022; EC 2.8.2.21]
  ST3GAL3 (103621932): CMP-N-acetylneuraminate-beta-1,4-galactoside alpha-2,3-sialyltransferase isoform X7 [K00781; EC 2.4.3.6]
  CHST2 (103624861): carbohydrate sulfotransferase 2 [K04745; EC 2.8.2.-]
  CHST4 (103620542): carbohydrate sulfotransferase 4 [K04746; EC 2.8.2.-]
  ST3GAL1 (103619017): CMP-N-acetylneuraminate-beta-galactosamide- alpha-2,3-sialyltransferase 1 [K00780; EC 2.4.3.2, 2.4.3.4]
  ST3GAL2 (103620157): CMP-N-acetylneuraminate-beta-galactosamide- alpha-2,3-sialyltransferase 2 [K03368; EC 2.4.3.2, 2.4.3.4]

Name of this pathway: Glycosaminoglycan biosynthesis - keratan sulfate - Corvus brachyrhynchos (American crow)
KEGG pathway cbrc00533
Class: Metabolism > Glycan biosynthesis and metabolism
